A KEGG organism pathway
Organism: Rhinolophus hipposideros (lesser horseshoe bat) (Eukaryotes > Animals > Mammals > Chiroptera)
The steps and any description are KEGG's general ones. This genome's genes are matched to them by orthology.
Only part of this genome's gene assignments is listed here.

[Reactions]
- L-Glutamate => gamma-L-Glutamyl-L-cysteine. ATP + L-Glutamate + L-Cysteine <=> ADP + Orthophosphate + gamma-L-Glutamyl-L-cysteine (R00894, EC 6.3.2.2). Catalysed by glutamate---cysteine ligase catalytic subunit: GCLC (308491449).
- gamma-L-Glutamyl-L-cysteine => L-Cysteine + 5-Oxoproline. gamma-L-Glutamyl-L-cysteine <=> 5-Oxoproline + L-Cysteine (R02743, EC 4.3.2.9). Catalysed by gamma-glutamylcyclotransferase: GGCT (308510180).
- 5-Oxoproline => L-Glutamate. ATP + 5-Oxoproline + 2 H2O <=> ADP + Orthophosphate + L-Glutamate (R00251, EC 3.5.2.9). Catalysed by 5-oxoprolinase (ATP-hydrolysing): OPLAH (308506468).
- NADPH + Glutathione disulfide => NADP+ + Glutathione. 2 Glutathione + NADP+ <=> Glutathione disulfide + NADPH + H+ (R00115, EC 1.8.1.7). Catalysed by glutathione reductase (NADPH): GSR (308496663).
- Glutathione => Glutathione disulfide. Hydrogen peroxide + 2 Glutathione <=> Glutathione disulfide + 2 H2O (R00274, EC 1.11.1.9). Catalysed by glutathione peroxidase: GPX3 (308491626), GPX2 (308498437), GPX8 (308499913), GPX7 (308500775), GPX1 (308507512).
- Glutathione => Cys-Gly + L-Glutamate. Glutathione + H2O <=> Cys-Gly + L-Glutamate (R00494, EC 3.4.19.13). Catalysed by gamma-glutamyltranspeptidase / glutathione hydrolase / leukotriene-C4 hydrolase: GGT5 (308492666), GGT1 (308492667).
- Cys-Gly => Glycine + L-Cysteine. Cys-Gly + H2O <=> L-Cysteine + Glycine (R00899, EC 3.4.11.2). Catalysed by aminopeptidase N: ANPEP (308494154).
- Glutathione + L-Amino acid => (5-L-Glutamyl)-L-amino acid + Cys-Gly. Glutathione + L-Amino acid <=> Cys-Gly + (5-L-Glutamyl)-L-amino acid (R01262, EC 2.3.2.2). Catalysed by gamma-glutamyltranspeptidase / glutathione hydrolase / leukotriene-C4 hydrolase: GGT5, GGT1.
- (5-L-Glutamyl)-L-amino acid <=> 5-Oxoproline + L-Amino acid (R03749, EC 4.3.2.9). Catalysed by gamma-glutamylcyclotransferase: GGCT.
- RX + Glutathione => R-S-Glutathione. RX + Glutathione <=> Halide + R-S-Glutathione (R03522, EC 2.5.1.18). Catalysed by prostaglandin-H2 D-isomerase / glutathione transferase: HPGDS (308499162); glutathione S-transferase kappa 1: GSTK1 (308492801).
- R-S-Glutathione => R-S-Cysteinylglycine + L-Glutamate. R-S-Glutathione + H2O <=> R-S-Cysteinylglycine + L-Glutamate (R03916, EC 2.3.2.2). Catalysed by gamma-glutamyltranspeptidase / glutathione hydrolase / leukotriene-C4 hydrolase: GGT5, GGT1.
- R-S-Cysteinylglycine => S-Substituted L-cysteine + Glycine. R-S-Cysteinylglycine + H2O <=> S-Substituted L-cysteine + Glycine (R04951, EC 3.4.11.2). Catalysed by aminopeptidase N: ANPEP.
- Glutathione <=> Cys-Gly + 5-Oxoproline (R11861, EC 4.3.2.7). Catalysed by glutathione-specific gamma-glutamylcyclotransferase: CHAC1 (308497560), CHAC2 (308506263).
- Glutathione => Glutathione disulfide. 2 Glutathione + ROOH <=> Glutathione disulfide + H2O + ROH (R12578, EC 1.11.1.27). Catalysed by peroxiredoxin 6: PRDX6 (308486999), LOC308506764 (308506764).
- Tryparedoxin => Tryparedoxin disulfide. 2'-Deoxyribonucleoside diphosphate + Tryparedoxin disulfide + H2O <=> Ribonucleoside diphosphate + Tryparedoxin (R08363, EC 1.17.4.1). Catalysed by ribonucleoside-diphosphate reductase subunit M2: RRM2 (308506277), RRM2B (308506732).
- Trypanothione => Trypanothione disulfide. 2'-Deoxyribonucleoside diphosphate + Trypanothione disulfide + H2O <=> Ribonucleoside diphosphate + Trypanothione (R08364, EC 1.17.4.1). Catalysed by ribonucleoside-diphosphate reductase subunit M2: RRM2, RRM2B.
- NADP+ => NADPH. 6-Phospho-D-gluconate + NADP+ <=> D-Ribulose 5-phosphate + CO2 + NADPH + H+ (R01528, EC 1.1.1.44). Catalysed by 6-phosphogluconate dehydrogenase: LOC308487811 (308487811), PGD (308500454).

Name of this pathway: Glutathione metabolism - Rhinolophus hipposideros (lesser horseshoe bat)
KEGG pathway rhii00480
Class: Metabolism > Metabolism of other amino acids
